Organism: Sulfurimonas autotrophica DSM 16294, genome GCF_000147355.1 (Campylobacterota); 11 of 21 orthologous groups of one pathway present.

- SUI1, Translation initiation factor 1 (eIF-1/SUI1) (COG0023): SAUT_RS03195 (WP_013326439.1, 114 aa)
- TufA, Translation elongation factor EF-Tu, a GTPase (COG0050): SAUT_RS01570 (WP_013326116.1, 399 aa)
- Pth, Peptidyl-tRNA hydrolase (COG0193; EC 3.1.1.29): SAUT_RS08370 (WP_013327453.1, 184 aa)
  an N-acyl-L-alpha-aminoacyl-tRNA + H2O = an N-acyl-L-amino acid + a tRNA + H(+)
- PrfA, Protein chain release factor RF1 (COG0216): SAUT_RS10740 (WP_013327918.1, 355 aa)
- Efp, Translation elongation factor P (EF-P)/translation initiation factor 5A (eIF-5A) (COG0231): SAUT_RS05125 (WP_013326811.1, 188 aa)
- Tsf, Translation elongation factor EF-Ts (COG0264): SAUT_RS02015 (WP_013326205.1, 351 aa)
- InfC, Translation initiation factor IF-3 (COG0290): SAUT_RS10095 (WP_013327790.1, 172 aa)
- InfA, Translation initiation factor IF-1 (COG0361): SAUT_RS01175 (WP_013326041.1, 72 aa)
- FusA, Translation elongation factor EF-G, a GTPase (COG0480): SAUT_RS01630 (WP_013326127.1, 696 aa)
- InfB, Translation initiation factor IF-2, a GTPase (COG0532): SAUT_RS03565 (WP_013326506.1, 879 aa)
- PrfB, Protein chain release factor PrfB (COG1186): SAUT_RS01650 (WP_013326131.1, 365 aa)
Not found in this genome: SUI2 (COG1093), GCD2 (COG1184), eRF1 (COG1503), GCD7 (COG1601), TIF6 (COG1976), EFB1 (COG2092), SelB (COG3276), PrfC (COG4108), TEF1 (COG5256), GCD11 (COG5257)

Pathway or system: Translation factors.
